Organism: Camptotheca acuminata
Source: CacuminataCyc enzyme list, placed on PMN pathways by enzyme name (computationally predicted pathway/genome database)

Reactions in order:
1. H+ + AMP + H2O => IMP + ammonium (EC 3.5.4.17, 3.5.4.6)
   enzyme: AMP deaminase, encoded by CACGENE26131, CACGENE18749, CACGENE20674, CACGENE05218
2. IMP + H2O + NAD+ <=> XMP + NADH + H+ (EC 1.1.1.205)
   enzyme: inosine 5'-monophosphate dehydrogenase, encoded by CACGENE09304
3. XMP + H2O => xanthosine + phosphate (EC 3.1.3.5)
   no enzyme is linked to this step in the database
4. xanthosine + H2O => D-ribofuranose + xanthine (EC 3.2.2.1)
   no enzyme is linked to this step in the database
5. IMP + H2O => inosine + phosphate (EC 3.1.3.99, 3.1.3.5)
   no enzyme is linked to this step in the database
   follows step 1
6. inosine + H2O => D-ribofuranose + hypoxanthine (EC 3.2.2.2)
   enzyme: inosine nucleosidase, encoded by CACGENE14449, CACGENE16883, CACGENE17246, CACGENE02637, CACGENE02796, CACGENE23287, CACGENE23291
7. hypoxanthine + NAD+ + H2O => xanthine + NADH + H+ (EC 1.17.1.4)
   enzyme: hypoxanthine hydroxylase, encoded by CACGENE10170
8. xanthine + NAD+ + H2O <=> urate + NADH + H+ (EC 1.17.1.4)
   enzyme: xanthine:NAD+ oxidoreductase, encoded by CACGENE10170
   follows step 4

Genes (13): CACGENE26131, CACGENE18749, CACGENE20674, CACGENE05218, CACGENE09304, CACGENE14449, CACGENE16883, CACGENE17246, CACGENE02637, CACGENE02796, CACGENE23287, CACGENE23291, CACGENE10170

This is the pathway adenosine nucleotides degradation I

Identifier: PWY-6596
Synonyms: purine nucleotide catabolism
Pathway class: Adenosine Nucleotide Degradation
Part of: purine nucleotides degradation I (plants)
Evidence in the reference record: computational

Summary (from the reference record of this pathway):
General Background The distinction between nucleoside degradation and salvage is not always straight forward. A general rule is that degradation pathways start with the nucleotide forms and convert them to simpler forms, eventually leading to complete mineralization, while salvage pathways start with either the nucleoside or the free base form, and convert those to the nucleotide forms. Nucleotide recycling is achieved by a combination of both types - a nucleotide is partially degraded via a degradation pathway, but the products are shuttled into a salvage pathway rather then towrds complete mineralization. About This Pathway In most plants, purine nucleotides are completely degraded to CO2 and ammonia via the ureides S-allantoin and allantoate. This degradation proceeds via the intermediates xanthine and urate. The initial step of AMP degradation is the conversion of AMP to IMP, which is converted to xanthine in two alternative routes, via xanthosine or hypoxanthine. The product of this pathway, urate, is converted to to S-allantoin as described in urate degradation to allantoin. The plant pathway is very similar to that found in mammals. However, mammals do not have the enzyme guanosine deaminase (EC 3.5.4.15) [PMID 14725335] (see purine nucleotides degradation II (aerobic)).
